Organism: Gonapodya prolifera JEL478. Proteins placed by automatic annotation (unreviewed entries).

Sub-pathway: L-glutamate 5-semialdehyde from L-glutamate
Step 2 of 2: glutamate-5-semialdehyde dehydrogenase (EC 1.2.1.41). Genes: M427DRAFT_105802 (A0A138ZXJ2)
  L-glutamate 5-semialdehyde + phosphate + NADP(+) = L-glutamyl 5-phosphate + NADPH + H(+) [RHEA:19541]

Sub-pathway: L-glutamate 5-semialdehyde from L-ornithine
Step 1 of 1: ornithine aminotransferase (EC 2.6.1.13). Genes: M427DRAFT_94817 (A0A139AT41)
  a 2-oxocarboxylate + L-ornithine = L-glutamate 5-semialdehyde + an L-alpha-amino acid [RHEA:13877]

Pathway: L-proline biosynthesis (amino-acid biosynthesis) in Gonapodya prolifera JEL478.
